Organism: Amycolatopsis alba DSM 44262. Proteins placed by automatic annotation (unreviewed entries).

Sub-pathway: chorismate from D-erythrose 4-phosphate and phosphoenolpyruvate
Step 1 of 7: 3-deoxy-7-phosphoheptulonate synthase (EC 2.5.1.54). Genes: CFP75_42545 (A0A229R747), CFP75_31890 (A0A229RFM3), CFP75_22475 (A0A229RN68), CFP75_21020 (A0A229RPX3), CFP75_19370 (A0A229RRI5), CFP75_05400 (A0A229S577)
  D-erythrose 4-phosphate + phosphoenolpyruvate + H2O = 7-phospho-2-dehydro-3-deoxy-D-arabino-heptonate + phosphate [RHEA:14717]
Step 3 of 7: 3-dehydroquinate dehydratase (EC 4.2.1.10). Genes: CFP75_43835 (A0A229QXU1), aroQ (CFP75_26995, A0A229RIU2)
  3-dehydroquinate = 3-dehydroshikimate + H2O [RHEA:21096]
Step 6 of 7: 3-phosphoshikimate 1-carboxyvinyltransferase (EC 2.5.1.19). Genes: aroA (CFP75_39195, A0A229R9L8), aroA (CFP75_39400, A0A229R9U1), aroA (CFP75_31870, A0A229RFF7), aroA (CFP75_00700, A0A229S9J6), aroA (CFP75_00680, A0A229S9M0)
  3-phosphoshikimate + phosphoenolpyruvate = 5-O-(1-carboxyvinyl)-3-phosphoshikimate + phosphate [RHEA:21256]

Not placed at a step:
Other members. Genes: CFP75_41320 (A0A229R806), CFP75_41315 (A0A229R889)

Pathway: chorismate biosynthesis (metabolic intermediate biosynthesis) in Amycolatopsis alba DSM 44262.
